One carbon pool by folate - Corynebacterium tuberculostearicum
KEGG pathway ctub00670
Organism: Corynebacterium tuberculostearicum (Prokaryotes > Bacteria > Actinomycetota > Corynebacterium)
Genes are placed on KEGG's reference pathway by orthology. The organism may not use every step.
Class: Metabolism > Metabolism of cofactors and vitamins

C1-unit interconversion, prokaryotes (module M00140, complete in this genome)
1) Tetrahydrofolate <=> 5,10-Methylenetetrahydrofolate. 5,10-Methylenetetrahydrofolate + Glycine + H2O <=> Tetrahydrofolate + L-Serine (R00945, EC 2.1.2.1). Catalysed by glycine hydroxymethyltransferase: I6I74_09385.
2) 5,10-Methylenetetrahydrofolate <=> 5,10-Methenyltetrahydrofolate. 5,10-Methylenetetrahydrofolate + NADP+ <=> 5,10-Methenyltetrahydrofolate + NADPH (R01220, EC 1.5.1.5). Catalysed by methylenetetrahydrofolate dehydrogenase (NADP+) / methenyltetrahydrofolate cyclohydrolase: I6I74_07610.
3) 5,10-Methenyltetrahydrofolate <=> 10-Formyltetrahydrofolate. 5,10-Methenyltetrahydrofolate + H2O <=> 10-Formyltetrahydrofolate + H+ (R01655, EC 3.5.4.9). Catalysed by methylenetetrahydrofolate dehydrogenase (NADP+) / methenyltetrahydrofolate cyclohydrolase: I6I74_07610.
4) 10-Formyltetrahydrofolate <=> Tetrahydrofolate. Tetrahydrofolate + Formate + ATP <=> ADP + Orthophosphate + 10-Formyltetrahydrofolate (R00943, EC 6.3.4.3). Catalysed by formate--tetrahydrofolate ligase: I6I74_11120.

Further reactions
  Tetrahydrofolate <=> 5,10-Methylenetetrahydrofolate. [Protein]-S8-aminomethyldihydrolipoyllysine + Tetrahydrofolate <=> Dihydrolipoylprotein + 5,10-Methylenetetrahydrofolate + Ammonia (R04125, EC 2.1.2.10). Catalysed by glycine cleavage system T protein (aminomethyltransferase): gcvT (I6I74_01575).
  5,10-Methylenetetrahydrofolate <=> Dihydrofolate. dUMP + 5,10-Methylenetetrahydrofolate <=> Dihydrofolate + dTMP (R02101, EC 2.1.1.45). Catalysed by thymidylate synthase: I6I74_08765.
  Dihydrofolate <=> Tetrahydrofolate. Tetrahydrofolate + NAD+ <=> Dihydrofolate + NADH + H+ (R00936, EC 1.5.1.3). Catalysed by dihydrofolate reductase: I6I74_08760.
  Dihydrofolate <=> Tetrahydrofolate. Tetrahydrofolate + NADP+ <=> Dihydrofolate + NADPH + H+ (R00939, EC 1.5.1.3). Catalysed by dihydrofolate reductase: I6I74_08760.
  5,10-Methylenetetrahydrofolate <=> Tetrahydrofolate. 5,10-Methylenetetrahydrofolate + dUMP + NADPH + H+ <=> Tetrahydrofolate + dTMP + NADP+ (R06613, EC 2.1.1.148). Catalysed by thymidylate synthase (FAD): I6I74_00585.
  5,10-Methylenetetrahydrofolate => 5-Methyltetrahydrofolate. 5-Methyltetrahydrofolate + NAD+ <=> 5,10-Methylenetetrahydrofolate + NADH + H+ (R07168, EC 1.5.1.54). Catalysed by methylenetetrahydrofolate reductase (NADH): I6I74_05415.
  5,10-Methenyltetrahydrofolate => Folinic acid. Folinic acid <=> 5,10-Methenyltetrahydrofolate + H2O (R02300, EC 2.1.2.10). Catalysed by glycine cleavage system T protein (aminomethyltransferase): gcvT.
  Folinic acid => 5,10-Methenyltetrahydrofolate. ATP + Folinic acid + H+ <=> ADP + Orthophosphate + 5,10-Methenyltetrahydrofolate (R02301, EC 6.3.3.2). Catalysed by 5-formyltetrahydrofolate cyclo-ligase: I6I74_08920.
  5,10-Methenyltetrahydrofolate => Tetrahydrofolate. 5'-Phosphoribosylglycinamide + 5,10-Methenyltetrahydrofolate + H2O <=> 5'-Phosphoribosyl-N-formylglycinamide + Tetrahydrofolate (R04326, EC 2.1.2.2). Catalysed by phosphoribosylglycinamide formyltransferase 1: I6I74_08825.
  10-Formyltetrahydrofolate => Tetrahydrofolate. L-Methionyl-tRNA + 10-Formyltetrahydrofolate <=> Tetrahydrofolate + N-Formylmethionyl-tRNA (R03940, EC 2.1.2.9). Catalysed by methionyl-tRNA formyltransferase: I6I74_11455.
  10-Formyltetrahydrofolate <=> Tetrahydrofolate. 10-Formyltetrahydrofolate + 5'-Phosphoribosylglycinamide <=> Tetrahydrofolate + 5'-Phosphoribosyl-N-formylglycinamide (R04325, EC 2.1.2.2). Catalysed by phosphoribosylglycinamide formyltransferase 1: I6I74_08825.
  10-Formyltetrahydrofolate <=> Tetrahydrofolate. 10-Formyltetrahydrofolate + 1-(5'-Phosphoribosyl)-5-amino-4-imidazolecarboxamide <=> Tetrahydrofolate + 1-(5'-Phosphoribosyl)-5-formamido-4-imidazolecarboxamide (R04560, EC 2.1.2.3). Catalysed by phosphoribosylaminoimidazolecarboxamide formyltransferase / IMP cyclohydrolase: purH (I6I74_08830).
  Folate => Tetrahydrofolate. Tetrahydrofolate + 2 NAD+ <=> Folate + 2 NADH + 2 H+ (R00937, EC 1.5.1.3). Catalysed by dihydrofolate reductase: I6I74_08760.
  Folate => Tetrahydrofolate. Tetrahydrofolate + 2 NADP+ <=> Folate + 2 NADPH + 2 H+ (R00940, EC 1.5.1.3). Catalysed by dihydrofolate reductase: I6I74_08760.
  Folate <=> Dihydrofolate. Dihydrofolate + NAD+ <=> Folate + NADH + H+ (R02235, EC 1.5.1.3). Catalysed by dihydrofolate reductase: I6I74_08760.
  Folate <=> Dihydrofolate. Dihydrofolate + NADP+ <=> Folate + NADPH + H+ (R02236, EC 1.5.1.3). Catalysed by dihydrofolate reductase: I6I74_08760.

Modules complete in this genome
  Tetrahydrofolate biosynthesis, GTP => THF (M00126)
  C1-unit interconversion, prokaryotes (M00140)
  Glycine cleavage system (M00621)
